Clusters of the STRING functional association network
Organism: Intestinimonas butyriciproducens
Each line gives the genes, then the name.

rimP, nusA, ALP92969.1, ALP92970.1, infB -> Mixed, incl. Transcription termination, and Ribosomal protein L7Ae/L30e/S12e/Gadd45
ALP95292.1, ALP95293.1, ALP95294.1, ALP95295.1, ALP95296.1 -> Mixed, incl. Regulation of single-species biofilm formation, and HAMP domain
ALP92949.1, ALP93453.1, ALP93674.1, ALP93702.1, ALP93720.1, ALP93745.1, ALP94212.1, ALP94213.1, ALP94214.1, ALP94215.1, ALP94739.1, ALP94852.1, ALP94901.1, ALP94933.1, ALP94934.1, ALP94935.1, ALP94936.1, ALP94937.1, ALP94938.1, ALP94939.1, ALP94940.1, ALP95609.1, ALP95610.1, ALP95611.1, ALP95644.1, ALP95647.1 -> Mixed, incl. GGDEF domain, and HPT domain superfamily
ALP92949.1, ALP93453.1, ALP93702.1, ALP93720.1, ALP93745.1, ALP94212.1, ALP94213.1, ALP94215.1, ALP94739.1, ALP94852.1, ALP94901.1, ALP94933.1, ALP94934.1, ALP95609.1, ALP95610.1, ALP95611.1, ALP95644.1, ALP95647.1 -> GGDEF domain, and HPT domain superfamily
ALP93453.1, ALP93745.1, ALP94212.1, ALP94213.1, ALP94215.1, ALP94852.1, ALP94933.1, ALP94934.1, ALP95609.1, ALP95610.1, ALP95611.1 -> Mixed, incl. GGDEF domain, and HPT domain superfamily
ALP93453.1, ALP93745.1, ALP94212.1, ALP94852.1, ALP94934.1, ALP95609.1 -> Mixed, incl. Putative diguanylate phosphodiesterase, and PAS-associated, C-terminal
ALP93720.1, ALP94739.1, ALP94901.1, ALP95644.1, ALP95647.1 -> EAL domain, and Diguanylate cyclase
ALP94935.1, ALP94936.1, ALP94937.1, ALP94938.1, ALP94939.1, ALP94940.1 -> Mixed, incl. HD-GYP domain, and Bacterial regulatory proteins, gntR family
ALP93675.1, ALP93676.1, ALP94224.1, ALP94225.1, ALP94226.1, ALP94227.1 -> Mixed, incl. Positive regulation of RNA biosynthetic process, and OmpR/PhoB-type DNA-binding domain
ALP93731.1, ALP93732.1, ALP93733.1, ALP93734.1, ALP93735.1 -> ABC-type transporter activity, and Signal transduction histidine kinase-related protein, C-terminal
ALP95135.1, ALP95136.1, ALP95137.1, ALP95138.1, ALP95139.1, ALP95140.1 -> Mixed, incl. UBA-like superfamily, and Oxidoreductase activity, acting on the CH-CH group of donors, oxygen as acceptor
ALP93188.1, ALP93189.1, ALP93193.1, ALP93194.1, ALP93195.1 -> Mixed, incl. Lipase activity, and MerR transcriptional regulator
rbfA, ALP92974.1, truB, ALP92976.1, ALP92977.1 -> Mixed, incl. Cytidylyltransferase-like, and tRNA pseudouridine synthesis
ALP93494.1, ALP93495.1, ALP93496.1, ALP93497.1, ALP93498.1 -> Mixed, incl. Helix_turn_helix, Lux Regulon, and Protein dimerization activity
ALP93452.1, ALP93455.1, ALP93456.1, ALP93457.1, ALP93458.1 -> Mixed, incl. Na+/Pi-cotransporter, and Peptidyl-histidine modification
ALP92426.1, ALP92427.1, ALP92428.1, ALP92429.1, ALP92430.1, ALP92431.1, ALP92432.1, ALP92433.1, ALP92434.1, ALP92435.1, ALP92436.1, ALP92437.1, ALP92438.1 -> Mostly uncharacterized, incl. Sortase domain, and Regulation of RNA stability
ALP92427.1, ALP92430.1, ALP92431.1, ALP92432.1, ALP92433.1, ALP92435.1 -> Mixed, incl. Type II/IV secretion system protein, and Transglutaminase-like superfamily
ALP93499.1, ALP93500.1, ALP93501.1, ALP93544.1, ALP93545.1, ALP93546.1, ALP93547.1, ALP93548.1, ALP93549.1, ALP93758.1, galT, ALP94679.1, ALP94680.1, ALP94681.1, ALP94682.1, ALP94683.1, ALP94684.1, ALP94685.1, ALP94686.1, ALP94687.1, ALP94688.1, ALP94689.1, ALP94690.1, ALP94691.1, ALP94781.1, ALP94782.1, ALP94783.1, ALP94784.1, ALP94785.1, ALP94786.1, ALP94787.1, ALP94788.1, ALP94789.1, ALP94790.1, ALP94791.1, ALP94792.1, ALP94793.1, ALP94794.1, ALP94797.1, ALP94798.1, ALP94799.1, ALP94801.1, ALP94802.1, ALP94803.1, ALP94804.1, ALP94805.1, ALP95009.1, ALP95545.1, ALP95546.1, ALP95547.1, ALP95650.1, ALP95651.1, ALP95652.1, ALP95653.1 -> Mixed, incl. Carbohydrate transport, and MetI-like superfamily
ALP93499.1, ALP93500.1, ALP93501.1, ALP93544.1, ALP93545.1, ALP93546.1, ALP93547.1, ALP93548.1, ALP93549.1, ALP93758.1, galT, ALP94679.1, ALP94680.1, ALP94681.1, ALP94682.1, ALP94683.1, ALP94684.1, ALP94685.1, ALP94686.1, ALP94687.1, ALP94688.1, ALP94689.1, ALP94690.1, ALP94691.1, ALP94786.1, ALP94789.1, ALP94790.1, ALP94791.1, ALP94792.1, ALP94793.1, ALP94794.1, ALP94797.1, ALP94798.1, ALP94799.1, ALP94801.1, ALP94802.1, ALP94803.1, ALP94804.1, ALP94805.1, ALP95009.1, ALP95545.1, ALP95546.1, ALP95547.1, ALP95650.1, ALP95651.1, ALP95652.1, ALP95653.1 -> Mixed, incl. Carbohydrate transport, and MetI-like superfamily
ALP93499.1, ALP93500.1, ALP93501.1, ALP93544.1, ALP93545.1, ALP93546.1, ALP93547.1, ALP93548.1, ALP93549.1, ALP93758.1, galT, ALP94679.1, ALP94680.1, ALP94681.1, ALP94682.1, ALP94683.1, ALP94684.1, ALP94685.1, ALP94686.1, ALP94687.1, ALP94688.1, ALP94689.1, ALP94690.1, ALP94691.1, ALP94786.1, ALP94789.1, ALP94790.1, ALP94791.1, ALP94792.1, ALP94793.1, ALP94794.1, ALP94802.1, ALP94803.1, ALP94804.1, ALP95009.1, ALP95545.1, ALP95546.1, ALP95547.1, ALP95650.1, ALP95651.1, ALP95652.1, ALP95653.1 -> Mixed, incl. Carbohydrate transport, and MetI-like superfamily
ALP93544.1, ALP93545.1, ALP93546.1, ALP93547.1, ALP93548.1, ALP93549.1, ALP94691.1, ALP94789.1, ALP94790.1, ALP94791.1, ALP94792.1, ALP94793.1, ALP94794.1, ALP94802.1, ALP94803.1, ALP94804.1, ALP95545.1, ALP95546.1, ALP95547.1, ALP95650.1, ALP95651.1, ALP95652.1, ALP95653.1 -> Mixed, incl. ABC-type maltose transporter activity, and Bacterial extracellular solute-binding protein
ALP93544.1, ALP93545.1, ALP93546.1, ALP93547.1, ALP93548.1, ALP93549.1, ALP94691.1, ALP94802.1, ALP94803.1, ALP94804.1, ALP95545.1, ALP95546.1, ALP95547.1, ALP95650.1, ALP95651.1, ALP95652.1, ALP95653.1 -> Mixed, incl. ABC-type maltose transporter activity, and Bacterial extracellular solute-binding protein
ALP94691.1, ALP94802.1, ALP94803.1, ALP94804.1, ALP95545.1, ALP95546.1, ALP95547.1 -> Mixed, incl. ABC-type maltose transporter activity, and Bacterial extracellular solute-binding protein
ALP93544.1, ALP93545.1, ALP93547.1, ALP93548.1, ALP93549.1 -> Mixed, incl. WD40/YVTN repeat-like-containing domain superfamily, and ABC transporter, maltose/maltodextrin import, MalK-like
ALP94789.1, ALP94791.1, ALP94792.1, ALP94793.1, ALP94794.1 -> Mixed, incl. 1,4-alpha-oligoglucan phosphorylase activity, and Sugar transport
ALP93758.1, galT, ALP94679.1, ALP94680.1, ALP94681.1, ALP94682.1, ALP94683.1, ALP94684.1, ALP94685.1, ALP94686.1, ALP94687.1, ALP94688.1, ALP94689.1, ALP94690.1, ALP94786.1, ALP95009.1 -> Mixed, incl. Galactose metabolic process, and Periplasmic binding protein
ALP94679.1, ALP94680.1, ALP94681.1, ALP94682.1, ALP94683.1, ALP94684.1, ALP94685.1 -> Mixed, incl. Periplasmic binding protein, and Cache domain
glyQS, ileS, metG, proS, glnS, valS, aspS, gatC, gatA, gatB, ALP94051.1, tyrS, trpS, pheS, pheT, leuS, ALP94972.1, ALP94974.1, asnS, argS, thrS, ALP95759.1, hisS, aspS-2 -> Aminoacyl-tRNA biosynthesis
ALP93758.1, galT, ALP94686.1, ALP94687.1, ALP94786.1, ALP95009.1 -> Galactose metabolic process, and UDP-galactopyranose mutase
glyQS, ileS, metG, proS, glnS, valS, ALP94051.1, tyrS, trpS, pheS, pheT, leuS, asnS, argS, thrS, ALP95759.1 -> tRNA aminoacylation
ALP94797.1, ALP94798.1, ALP94799.1, ALP94801.1, ALP94805.1 -> Mixed, incl. Site of DNA damage, and LacI-type HTH domain
ALP94781.1, ALP94782.1, ALP94783.1, ALP94784.1, ALP94785.1, ALP94787.1 -> Mixed, incl. Rubredoxin-oxygen oxidoreductase, and Phosphotransferase enzyme family
ileS, metG, proS, glnS, valS, pheS, pheT, leuS, asnS, argS, thrS -> tRNA aminoacylation
ALP92699.1, ALP92700.1, ALP92701.1, ALP92702.1, ALP93343.1, ALP93344.1, ALP93345.1, ALP93346.1, ALP93347.1, ALP93348.1, potA, ALP93350.1, ALP93351.1, ALP93951.1, ALP93952.1, ALP93953.1, ALP93954.1, ALP93955.1, potA-2, ALP93957.1, ALP95548.1, ALP95549.1, ALP95550.1 -> Mixed, incl. Polyamine transport, and Xylose isomerase-like, TIM barrel domain
ALP92699.1, ALP92700.1, ALP92701.1, ALP92702.1, ALP93343.1, ALP93344.1, ALP93345.1, ALP93350.1, ALP93351.1, ALP95548.1, ALP95549.1, ALP95550.1 -> Mixed, incl. Xylose isomerase-like, TIM barrel domain, and Inositol metabolic process
ALP93343.1, ALP93344.1, ALP93345.1, ALP93350.1, ALP93351.1 -> Mixed, incl. UbiC transcription regulator-associated, and Xylose isomerase-like, TIM barrel domain
ileS, metG, proS, glnS, leuS, argS -> Aminoacyl-tRNA synthetase, class Ia, anticodon-binding, and Anticodon binding domain
ALP93346.1, ALP93347.1, ALP93348.1, potA, ALP93953.1, ALP93954.1, ALP93955.1, potA-2 -> Polyamine transport, and ABC-type polyamine transporter activity
thiI, ALP92797.1, ALP93212.1, iscS, ALP93214.1, ALP93291.1, ALP93533.1, ALP93701.1, ALP94043.1, ALP94108.1, ALP94109.1, ALP94110.1, ALP94111.1, ALP94112.1, moaC, ALP94114.1, ALP94115.1, ALP94116.1, ALP94117.1, selD, ALP94119.1, ALP94120.1, ALP94977.1, ALP95255.1, ALP95306.1, ALP95307.1, ALP95308.1, ALP95309.1, ALP95310.1, ALP95311.1, ALP95312.1, ALP95551.1, ALP95552.1, ALP95553.1, ALP95554.1, ALP95555.1, ALP95556.1, ALP95557.1, ALP95558.1, ALP95559.1, ALP95560.1, ALP95562.1, ALP95563.1, ALP95564.1, ALP95565.1, ALP95729.1, ALP95730.1, ALP95731.1, ALP95736.1, ALP95738.1 -> Mixed, incl. Sulfur relay system, and Purine nucleobase metabolic process
thiI, ALP93212.1, iscS, ALP93214.1, ALP94043.1, ALP94108.1, ALP94109.1, ALP94110.1, ALP94111.1, ALP94112.1, moaC, ALP94114.1, ALP94115.1, ALP94116.1, ALP94117.1, selD, ALP94119.1, ALP94120.1, ALP94977.1, ALP95255.1, ALP95306.1, ALP95307.1, ALP95308.1, ALP95309.1, ALP95310.1, ALP95311.1, ALP95312.1, ALP95729.1, ALP95730.1, ALP95731.1, ALP95736.1, ALP95738.1 -> Mixed, incl. Sulfur relay system, and Oxidoreductase activity, acting on CH or CH2 groups, NAD or NADP as acceptor
